# Nucleotide metabolism > pyrimidines > salvage pathway > uridine/cytidine kinase (UCK)

Organism: Physcomitrium patens
Source: MapMan bin assignment (PLAZA 5.0)

Genes assigned to this bin (6):
- LOC112273935 (uridine/cytidine kinase UKL1, chloroplastic)
- LOC112295335 (uridine/cytidine kinase UKL1, chloroplastic)
- Pp3c9_5950
- LOC112292509 (uridine/cytidine kinase UKL1, chloroplastic)
- Pp3s92_20
- LOC112275295 (uridine/cytidine kinase UKL1, chloroplastic)

Identifier: 6.2.2.1
Parent bin: Nucleotide metabolism > pyrimidines > salvage pathway
